Siroheme biosynthesis in Oceanidesulfovibrio indonesiensis

Class: Porphyrin-containing compound metabolism. Proteins placed by automatic annotation (unreviewed entries).

Sub-pathway: sirohydrochlorin from precorrin-2
Step 1 of 1: precorrin-2 dehydrogenase (EC 1.3.1.76). Genes: DPQ33_14315 (A0A7M3MCT9)
  precorrin-2 + NAD(+) = sirohydrochlorin + NADH + 2 H(+) [RHEA:15613]

Not placed at a step:
Other members. Genes: cobA (DPQ33_05285, A0A7M3MI51)
